A KEGG organism pathway
Organism: Antechinus flavipes (yellow-footed antechinus) (Eukaryotes > Animals > Mammals > other Metatheria)
The steps and any description are KEGG's general ones. This genome's genes are matched to them by orthology.

Interactions and regulation (reference wiring, genes placed by orthology)
* UDP-N-acetyl-alpha-D-glucosamine activates CAMK2D group (CAMK2D, CAMK2B, CAMK2A, CAMK2G), TNNI3 and PLN.
* UDP-N-acetyl-alpha-D-glucosamine inhibits SP1.
* CAMK2D group activates RYR2.
* PRKCB indirectly activates NFKB1/RELA.
* NFKB1/RELA induces expression of MMP2/MMP9, COL1A2/COL1A1/COL3A1 and TGFB1/TGFB2/TGFB3.
* NFKB1/RELA indirectly activates AGT, REN and 127550638 [CMA1].
* [Protein]-N(epsilon)-(carboxymethyl)lysine/[Protein]-N(epsilon)-(carboxyethyl)lysine/[Protein]-pyrraline indirectly activates NFKB1/RELA.
* [Protein]-N(epsilon)-(carboxymethyl)lysine/[Protein]-N(epsilon)-(carboxyethyl)lysine/[Protein]-pyrraline activates AGER.
* AGER indirectly activates MAPK11 group (MAPK11, MAPK12, MAPK13, MAPK14), the complex of CYBB + 127547797 [CYBA] + NCF1 + NCF2 + RAC1/RAC2 + NCF4, NFKB1/RELA and MAPK10/MAPK9/MAPK8.
* REN activates Angiotensin I.
* Hydrogen peroxide/Superoxide indirectly activates NFKB1/RELA.
* 127550638 [CMA1] activates Angiotensin II.
* AGTR1 indirectly activates the complex of CYBB + 127547797 [CYBA] + NCF1 + NCF2 + RAC1/RAC2 + NCF4.
* Fatty acid activates PPARA.
* PPARA induces expression of CPT1B, PDK3/PDK2/PDK4 and CD36.
* INS activates INSR.
* INSR activates IRS1 by phosphorylation.
* IRS1 has lost its interaction with PIK3CA group (PIK3CA, PIK3CB, PIK3CD, PIK3R2, PIK3R1, PIK3R3).
* PIK3CA group has lost its interaction with Phosphatidylinositol-3,4,5-trisphosphate.
* Phosphatidylinositol-3,4,5-trisphosphate activates AKT1/AKT2/AKT3.
* AKT1/AKT2/AKT3 indirectly activates MTOR.
* AKT1/AKT2/AKT3 activates TBC1D4 by phosphorylation.
* AKT1/AKT2/AKT3 has lost its interaction with GSK3B.
* GSK3B inhibits GYS1/GYS2 by phosphorylation.
* GYS1/GYS2 activates Starch.
* PTEN inhibits Phosphatidylinositol-3,4,5-trisphosphate by dephosphorylation.
* N-Acylsphingosine activates PRKCA/PRKCD, PTPA, PPP1CA/PPP1CC/PPP1CB, CTSD and PRKCZ.
* PRKCA/PRKCD inhibits IRS1 by phosphorylation.
* PDK3/PDK2/PDK4 inhibits PDHA1/PDHB/127562789 [PDHA].
* Hydrogen peroxide activates VDAC1 group (VDAC1, VDAC2, VDAC3, SLC25A31, SLC25A4, SLC25A6, PPIF, 127541140 [VDAC1], 127538715 [SLC25A4S], 127549804 [SLC25A4S]).
* Hydrogen peroxide/Superoxide indirectly activates PRKCA/PRKCB/PRKCG.
* PRKCA/PRKCB/PRKCG indirectly inhibits NOS3.
* NOS3 activates Nitric oxide.
* UDP-N-acetyl-alpha-D-glucosamine inhibits NOS3.
* PARP1 inhibits GAPDH group (GAPDH, 127540667 [GAPDH], 127552978 [GAPDH], 127560948 [GAPDH], 127562011 [GAPDH]).
* TGFB1/TGFB2/TGFB3 activates TGFBR1/TGFBR2.
* TGFBR1/TGFBR2 activates SMAD2/SMAD3.
* SMAD2/SMAD3 induces expression of TGFB1/TGFB2/TGFB3, COL1A2/COL1A1/COL3A1 and MMP2/MMP9.
* 127560404 [ACE] activates Angiotensin II.
* Angiotensin II activates AGTR1.
* AGTR1 indirectly activates PLCB3 group (PLCB3, PLCB4, PLCB1, PLCB2).
* D-Glucose indirectly activates PRKCB.
* PRKCB indirectly activates TGFB1/TGFB2/TGFB3, COL1A2/COL1A1/COL3A1 and MMP2/MMP9.
* Diacylglycerol activates PLCB3 group and PRKCB.
* D-Glucose indirectly inhibits G6PD.
* G6PD has lost its interaction with NADPH.
* GSR has lost its interaction with Glutathione.

Genes
* G6PD (127542291): glucose-6-phosphate 1-dehydrogenase [K00036; EC 1.1.1.49, 1.1.1.363]
* GAPDH (127538410): glyceraldehyde-3-phosphate dehydrogenase [K00134; EC 1.2.1.12]
* 127540667: glyceraldehyde-3-phosphate dehydrogenase-like [K00134; EC 1.2.1.12]
* 127552978: glyceraldehyde-3-phosphate dehydrogenase-like [K00134; EC 1.2.1.12]
* 127560948: glyceraldehyde-3-phosphate dehydrogenase-like [K00134; EC 1.2.1.12]
* 127562011: glyceraldehyde-3-phosphate dehydrogenase-like [K00134; EC 1.2.1.12]
* PDHA1 (127553984): pyruvate dehydrogenase E1 component subunit alpha, somatic form, mitochondrial isoform X1 [K00161; EC 1.2.4.1]
* 127562789: pyruvate dehydrogenase E1 component subunit alpha, mitochondrial-like [K00161; EC 1.2.4.1]
* PDHB (127550698): pyruvate dehydrogenase E1 component subunit beta, mitochondrial [K00162; EC 1.2.4.1]
* SDHA (127543575): succinate dehydrogenase (ubiquinone) flavoprotein subunit [K00234; EC 1.3.5.1]
* SDHB (127555810): succinate dehydrogenase (ubiquinone) iron-sulfur subunit [K00235; EC 1.3.5.1]
* SDHC (127562493): succinate dehydrogenase (ubiquinone) cytochrome b560 subunit [K00236]
* SDHD (127554993): succinate dehydrogenase (ubiquinone) membrane anchor subunit [K00237]
* GSR (127540436): glutathione reductase (NADPH) [K00383; EC 1.8.1.7]
* 127550666: ubiquinol-cytochrome c reductase iron-sulfur subunit [K00411; EC 7.1.1.8]
* CYTB (65342088): ubiquinol-cytochrome c reductase cytochrome b subunit [K00412]
* 127564602: ubiquinol-cytochrome c reductase core subunit 2 [K00415]
* 127563403: ubiquinol-cytochrome c reductase subunit 6 [K00416]
* 127544306: ubiquinol-cytochrome c reductase subunit 7 [K00417]
* 127546320: ubiquinol-cytochrome c reductase subunit 8 [K00418]
* 127545659: ubiquinol-cytochrome c reductase subunit 9 [K00419]
* 127545173: ubiquinol-cytochrome c reductase subunit 10 [K00420]
* GYS1 (127556548): glycogen [starch] synthase, muscle [K00693; EC 2.4.1.11]
* GYS2 (127564537): glycogen [starch] synthase, liver [K00693; EC 2.4.1.11]
* GFPT1 (127548177): glutamine---fructose-6-phosphate transaminase (isomerizing) [K00820; EC 2.6.1.16]
* GFPT2 (127550305): glutamine---fructose-6-phosphate transaminase (isomerizing) [K00820; EC 2.6.1.16]
* PDK3 (127553955): pyruvate dehydrogenase kinase, isozyme 3 isoform X1 [K00898; EC 2.7.11.2]
* PDK2 (127560316): pyruvate dehydrogenase kinase, isozyme 2 [K00898; EC 2.7.11.2]
* PDK4 (127564159): pyruvate dehydrogenase kinase, isozyme 4 [K00898; EC 2.7.11.2]
* PIK3CA (127552891): phosphatidylinositol 4,5-bisphosphate 3-kinase catalytic subunit alpha isoform isoform X1 [K00922; EC 2.7.1.153]
* PIK3CB (127554245): phosphatidylinositol 4,5-bisphosphate 3-kinase catalytic subunit beta isoform [K00922; EC 2.7.1.153]
* PIK3CD (127555896): phosphatidylinositol 4,5-bisphosphate 3-kinase catalytic subunit delta isoform [K00922; EC 2.7.1.153]
* PTEN (127552159): phosphatidylinositol-3,4,5-trisphosphate 3-phosphatase and dual-specificity protein phosphatase PTEN [K01110; EC 3.1.3.16, 3.1.3.48, 3.1.3.67]
* 127560404: angiotensin-converting enzyme-like isoform X1 [K01283; EC 3.4.15.1]
* 127550638: chymase-like [K01329; EC 3.4.21.39]
* CTSD (127541930): cathepsin D [K01379; EC 3.4.23.5]
* REN (127562675): renin [K01380; EC 3.4.23.15]
* MMP2 (127550719): matrix metalloproteinase-2 (gelatinase A) [K01398; EC 3.4.24.24]
* MMP9 (127550774): matrix metalloproteinase-9 (gelatinase B) [K01403; EC 3.4.24.35]
* ATP8 (65342082): F-type H+-transporting ATPase subunit 8 [K02125]
* ATP6 (65342057): F-type H+-transporting ATPase subunit a [K02126]
* ATP5PB (127559332): F-type H+-transporting ATPase subunit b [K02127]
* ATP5MC3 (127554548): ATP synthase F(0) complex subunit C3, mitochondrial [K02128]
* ATP5MC2 (127564220): ATP synthase F(0) complex subunit C2, mitochondrial isoform X1 [K02128]
* ATP5PF (127553812): F-type H+-transporting ATPase subunit 6 [K02131]
* ATP5F1B (127564577): F-type H+-transporting ATPase subunit beta [K02133; EC 7.1.2.2]
* ATP5F1D (127545105): F-type H+-transporting ATPase subunit delta [K02134]
* ATP5F1E (127548972): F-type H+-transporting ATPase subunit epsilon [K02135]
* ATP5F1C (127539138): F-type H+-transporting ATPase subunit gamma [K02136]
* ATP5PO (127553862): F-type H+-transporting ATPase subunit O [K02137]
* ATP5PD (127560488): F-type H+-transporting ATPase subunit d [K02138]
* COX1 (65342079): cytochrome c oxidase subunit 1 [K02256; EC 7.1.1.9]
* COX2 (65342081): cytochrome c oxidase subunit 2 [K02261]
* COX3 (65342058): cytochrome c oxidase subunit 3 [K02262]
* 127551972: cytochrome c oxidase subunit 5a [K02264]
* 127548819: cytochrome c oxidase subunit 5b [K02265]
* 127545557: cytochrome c oxidase subunit 6A1, mitochondrial [K02266]
* 127556103: cytochrome c oxidase subunit 6b [K02267]
* 127544329: cytochrome c oxidase subunit 6c [K02268]
* 127556053: cytochrome c oxidase subunit 7A1, mitochondrial-like [K02270]
* 127561918: cytochrome c oxidase subunit 7A2, mitochondrial [K02270]
* 127542331: cytochrome c oxidase subunit 7b [K02271]
* 127559383: cytochrome c oxidase subunit 7c [K02272]
* 127541977: cytochrome c oxidase subunit 8 [K02273]
* NFKB1 (127541094): nuclear factor NF-kappa-B p105 subunit isoform X1 [K02580]
* PIK3R2 (127545225): phosphatidylinositol 3-kinase regulatory subunit beta [K02649]
* PIK3R1 (127558297): phosphatidylinositol 3-kinase regulatory subunit alpha isoform X1 [K02649]
* PIK3R3 (127563398): phosphatidylinositol 3-kinase regulatory subunit gamma isoform X1 [K02649]
* PRKCA (127560569): protein kinase C alpha type [K02677; EC 2.7.11.13]
* GSK3B (127554112): glycogen synthase kinase-3 beta isoform X1 [K03083; EC 2.7.11.26]
* ND1 (65342071): NADH-ubiquinone oxidoreductase chain 1 [K03878; EC 7.1.1.2]
* ND2 (65342074): NADH-ubiquinone oxidoreductase chain 2 [K03879; EC 7.1.1.2]
* ND3 (65342083): NADH-ubiquinone oxidoreductase chain 3 [K03880; EC 7.1.1.2]
* ND4 (65342061): NADH-ubiquinone oxidoreductase chain 4 [K03881; EC 7.1.1.2]
* ND4L (65342084): NADH-ubiquinone oxidoreductase chain 4L [K03882; EC 7.1.1.2]
* ND5 (65342087): NADH-ubiquinone oxidoreductase chain 5 [K03883; EC 7.1.1.2]
* ND6 (65342063): NADH-ubiquinone oxidoreductase chain 6 [K03884; EC 7.1.1.2]
* NDUFS1 (127553190): NADH dehydrogenase (ubiquinone) Fe-S protein 1 [K03934; EC 7.1.1.2]
* NDUFS2 (127562486): NADH dehydrogenase (ubiquinone) Fe-S protein 2 [K03935; EC 7.1.1.2]
* NDUFS3 (127540474): NADH dehydrogenase (ubiquinone) Fe-S protein 3 [K03936; EC 7.1.1.2]
* NDUFS4 (127557292): NADH dehydrogenase (ubiquinone) Fe-S protein 4 [K03937]
* NDUFS5 (127555456): NADH dehydrogenase (ubiquinone) Fe-S protein 5 [K03938]
* NDUFS6 (127543595): NADH dehydrogenase (ubiquinone) Fe-S protein 6 [K03939]
* NDUFS7 (127545117): NADH dehydrogenase (ubiquinone) Fe-S protein 7 [K03940; EC 7.1.1.2]
* NDUFS8 (127542056): NADH dehydrogenase (ubiquinone) Fe-S protein 8 [K03941; EC 7.1.1.2]
* NDUFV1 (127539745): NADH dehydrogenase (ubiquinone) flavoprotein 1 [K03942; EC 7.1.1.2]
* NDUFV2 (127544020): NADH dehydrogenase (ubiquinone) flavoprotein 2 [K03943; EC 7.1.1.2]
* NDUFV3 (127553793): NADH dehydrogenase (ubiquinone) flavoprotein 3 [K03944]
* NDUFA2 (127550006): NADH dehydrogenase (ubiquinone) 1 alpha subcomplex subunit 2 [K03946]
* NDUFA3 (127556511): NADH dehydrogenase (ubiquinone) 1 alpha subcomplex subunit 3 [K03947]
* NDUFA5 (127564243): NADH dehydrogenase (ubiquinone) 1 alpha subcomplex subunit 5 [K03949]
* NDUFA6 (127538482): NADH dehydrogenase (ubiquinone) 1 alpha subcomplex subunit 6 [K03950]
* NDUFA7 (127545297): NADH dehydrogenase (ubiquinone) 1 alpha subcomplex subunit 7 [K03951]
* NDUFA8 (127550545): NADH dehydrogenase (ubiquinone) 1 alpha subcomplex subunit 8 [K03952]
* NDUFA9 (127539054): NADH dehydrogenase (ubiquinone) 1 alpha subcomplex subunit 9 [K03953]
* NDUFA10 (127562579): NADH dehydrogenase (ubiquinone) 1 alpha subcomplex subunit 10 [K03954]
* NDUFAB1 (127542072): NADH dehydrogenase (ubiquinone) 1 alpha/beta subcomplex 1, acyl-carrier protein [K03955]
* NDUFA11 (127544893): NADH dehydrogenase (ubiquinone) 1 alpha subcomplex subunit 11 [K03956]
* NDUFB1 (127549377): NADH dehydrogenase (ubiquinone) 1 beta subcomplex subunit 1 [K03957]
* NDUFB2 (127539364): NADH dehydrogenase (ubiquinone) 1 beta subcomplex subunit 2 [K03958]
* NDUFB3 (127553233): NADH dehydrogenase (ubiquinone) 1 beta subcomplex subunit 3 [K03959]
* NDUFB4 (127554119): NADH dehydrogenase (ubiquinone) 1 beta subcomplex subunit 4 [K03960]
* NDUFB5 (127552899): NADH dehydrogenase (ubiquinone) 1 beta subcomplex subunit 5 [K03961]
* NDUFB6 (127545993): NADH dehydrogenase (ubiquinone) 1 beta subcomplex subunit 6 [K03962]
* NDUFB7 (127544854): NADH dehydrogenase (ubiquinone) 1 beta subcomplex subunit 7 [K03963]
* NDUFB8 (127551475): NADH dehydrogenase (ubiquinone) 1 beta subcomplex subunit 8 [K03964]
* NDUFB9 (127544438): NADH dehydrogenase (ubiquinone) 1 beta subcomplex subunit 9 [K03965]
* NDUFB10 (127543410): NADH dehydrogenase (ubiquinone) 1 beta subcomplex subunit 10 [K03966]
* NDUFC1 (127539960): NADH dehydrogenase (ubiquinone) 1 subunit C1 [K03967]
* NDUFC2 (127555123): NADH dehydrogenase (ubiquinone) 1 subunit C2 [K03968]
* AGTR1 (127552968): type-1 angiotensin II receptor [K04166]
* TGFBR2 (127538005): TGF-beta receptor type-2 [K04388; EC 2.7.11.30]
* RAC1 (127564510): ras-related C3 botulinum toxin substrate 1 [K04392]
* MAPK10 (127542137): mitogen-activated protein kinase 10 isoform X1 [K04440; EC 2.7.11.24]
* MAPK9 (127550306): mitogen-activated protein kinase 9 isoform X1 [K04440; EC 2.7.11.24]
* MAPK8 (127551815): mitogen-activated protein kinase 8 isoform X1 [K04440; EC 2.7.11.24]
* MAPK11 (127538834): mitogen-activated protein kinase 11 [K04441; EC 2.7.11.24]
* MAPK12 (127538838): mitogen-activated protein kinase 12 [K04441; EC 2.7.11.24]
* MAPK13 (127561225): mitogen-activated protein kinase 13 [K04441; EC 2.7.11.24]
* MAPK14 (127561226): mitogen-activated protein kinase 14 isoform X1 [K04441; EC 2.7.11.24]
* AKT1 (127549861): RAC-alpha serine/threonine-protein kinase [K04456; EC 2.7.11.1]
* AKT2 (127556193): RAC-beta serine/threonine-protein kinase [K04456; EC 2.7.11.1]
* AKT3 (127559596): RAC-gamma serine/threonine-protein kinase isoform X1 [K04456; EC 2.7.11.1]
* SMAD2 (127543521): mothers against decapentaplegic homolog 2 [K04500]
* CAMK2D (127540938): calcium/calmodulin-dependent protein kinase type II subunit delta isoform X1 [K04515; EC 2.7.11.17]
* CAMK2B (127548830): calcium/calmodulin-dependent protein kinase type II subunit beta isoform X1 [K04515; EC 2.7.11.17]
* CAMK2A (127550086): calcium/calmodulin-dependent protein kinase type II subunit alpha isoform X1 [K04515; EC 2.7.11.17]
* CAMK2G (127551909): calcium/calmodulin-dependent protein kinase type II subunit gamma isoform X1 [K04515; EC 2.7.11.17]
* INS (127540738): insulin [K04526]
* INSR (127545340): insulin receptor isoform X1 [K04527; EC 2.7.10.1]
* TGFBR1 (127541471): TGF-beta receptor type-1 [K04674; EC 2.7.11.30]
* SP1 (127539187): LOW QUALITY PROTEIN: transcription factor Sp1 [K04684]
* RELA (127540746): transcription factor p65 isoform X1 [K04735]
* RYR2 (127561282): ryanodine receptor 2 [K04962]
* PLN (127562152): phospholamban [K05852]
* PLCB3 (127539641): 1-phosphatidylinositol 4,5-bisphosphate phosphodiesterase beta-3 isoform X1 [K05858; EC 3.1.4.11]
* PLCB4 (127548499): 1-phosphatidylinositol 4,5-bisphosphate phosphodiesterase beta-4 isoform X1 [K05858; EC 3.1.4.11]
* PLCB1 (127548500): 1-phosphatidylinositol 4,5-bisphosphate phosphodiesterase beta-1 isoform X1 [K05858; EC 3.1.4.11]
* PLCB2 (127549225): 1-phosphatidylinositol 4,5-bisphosphate phosphodiesterase beta-2 isoform X1 [K05858; EC 3.1.4.11]
* 127541140: LOW QUALITY PROTEIN: voltage-dependent anion-selective channel protein 1-like [K05862]
* VDAC1 (127549828): voltage-dependent anion-selective channel protein 1 [K05862]
* 127538715: ADP/ATP translocase 3-like [K05863]
* SLC25A31 (127539964): ADP/ATP translocase 4 [K05863]
* SLC25A4 (127540685): ADP/ATP translocase 1 [K05863]
* 127549804: ADP/ATP translocase 3 [K05863]
* SLC25A6 (127553688): ADP/ATP translocase 3 [K05863]
* PRKCD (127553769): protein kinase C delta type [K06068; EC 2.7.11.13]
* COL1A2 (127539292): collagen type I alpha [K06236]
* COL1A1 (127560318): collagen type I alpha [K06236]
* CD36 (127564273): platelet glycoprotein 4 [K06259]
* PPP1CA (127541293): serine/threonine-protein phosphatase PP1 catalytic subunit [K06269; EC 3.1.3.16]
* PPP1CC (127545469): serine/threonine-protein phosphatase PP1 catalytic subunit [K06269; EC 3.1.3.16]
* PPP1CB (127548703): serine/threonine-protein phosphatase PP1 catalytic subunit [K06269; EC 3.1.3.16]
* SLC2A4 (127560904): MFS transporter, SP family, solute carrier family 2 (facilitated glucose transporter), member 4 [K07191]
* MTOR (127555875): serine/threonine-protein kinase mTOR [K07203; EC 2.7.11.1]
* PPARA (127538966): peroxisome proliferator-activated receptor alpha [K07294]
* SLC2A1 (127555557): MFS transporter, SP family, solute carrier family 2 (facilitated glucose transporter), member 1 [K07299]
* RAC2 (127538176): ras-related C3 botulinum toxin substrate 2 [K07860]
* 127547797: cytochrome b-245 light chain [K08009]
* NCF2 (127562813): neutrophil cytosol factor 2 [K08010]
* NCF1 (127558721): neutrophil cytosol factor 1 [K08011]
* NCF4 (127538145): neutrophil cytosol factor 4 [K08012]
* 127559866: carnitine O-palmitoyltransferase 2, mitochondrial-like isoform X1 [K08766; EC 2.3.1.21]
* CPT2 (127563303): carnitine O-palmitoyltransferase 2, mitochondrial isoform X1 [K08766; EC 2.3.1.21]
* 127563306: carnitine O-palmitoyltransferase 2, mitochondrial-like isoform X1 [K08766; EC 2.3.1.21]
* PPIF (127551872): peptidyl-prolyl isomerase F (cyclophilin D) [K09565; EC 5.2.1.8]
* AGT (127559679): angiotensinogen [K09821]
* NDUFB11 (127554214): NADH dehydrogenase (ubiquinone) 1 beta subcomplex subunit 11 [K11351]
* NDUFA12 (127564342): NADH dehydrogenase (ubiquinone) 1 alpha subcomplex subunit 12 [K11352]
* NDUFA13 (127545002): NADH dehydrogenase (ubiquinone) 1 alpha subcomplex subunit 13 [K11353]
* TNNI3 (127556700): troponin I, cardiac muscle [K12044]
* NOS3 (127564122): nitric-oxide synthase, endothelial [K13242; EC 1.14.13.39]
* TGFB1 (127556228): transforming growth factor beta-1 [K13375]
* TGFB2 (127562518): transforming growth factor beta-2 proprotein [K13376]
* TGFB3 (127549479): transforming growth factor beta-3 proprotein [K13377]
* VDAC2 (127551885): voltage-dependent anion-selective channel protein 2 [K15040]
* VDAC3 (127548278): voltage-dependent anion-selective channel protein 3 [K15041]
* IRS1 (127553038): insulin receptor substrate 1 [K16172]
* PTPA (127550880): serine/threonine-protein phosphatase 2A activator [K17605]
* TBC1D4 (127553314): TBC1 domain family member 4 isoform X1 [K17902]
* PRKCZ (127555989): protein kinase C zeta type isoform X1 [K18952; EC 2.7.11.13]
* CPT1B (127538809): carnitine O-palmitoyltransferase 1, muscle isoform [K19523; EC 2.3.1.21]
* PRKCB (127541963): protein kinase C beta type isoform X1 [K19662; EC 2.7.11.13]
* PRKCG (127556522): protein kinase C gamma type [K19663; EC 2.7.11.13]
* COL3A1 (127554480): collagen type III alpha [K19720]
* AGER (127561102): receptor for advanced glycosylation end products [K19722]
* CYBB (127553929): cytochrome b-245 heavy chain isoform X1 [K21421; EC 1.-.-.-]
* MPC1 (127562409): mitochondrial pyruvate carrier 1 [K22138]
* MPC2 (127562943): mitochondrial pyruvate carrier 2 [K22139]
* SMAD3 (127551234): mothers against decapentaplegic homolog 3 isoform X1 [K23605]
* PARP1 (127559548): poly [ADP-ribose] polymerase 1 [K24070; EC 2.4.2.30]

This pathway is Diabetic cardiomyopathy - Antechinus flavipes (yellow-footed antechinus).
KEGG pathway afz05415
Class: Human Diseases > Cardiovascular disease
